Solute transport > carrier-mediated transport > MFS superfamily > N-acetylglucosamine transporter (NGT)
Hordeum vulgare, MapMan bin assignment (PLAZA 5.0)

Identifier: 24.2.2.11
Parent bin: Solute transport > carrier-mediated transport > MFS superfamily

Genes assigned to this bin (1):
- Horvu_MOREX_2H01G034300
